L-proline biosynthesis in Anopheles gambiae

Class: Amino-acid biosynthesis. Proteins placed by automatic annotation (unreviewed entries).

Sub-pathway: L-glutamate 5-semialdehyde from L-glutamate
Step 2 of 2: glutamate-5-semialdehyde dehydrogenase (EC 1.2.1.41); glutamate 5-kinase (EC 2.7.2.11). Genes: 1273445 (Q7QC97)
  L-glutamate 5-semialdehyde + phosphate + NADP(+) = L-glutamyl 5-phosphate + NADPH + H(+) [RHEA:19541]
  L-glutamate + ATP = L-glutamyl 5-phosphate + ADP [RHEA:14877]

Sub-pathway: L-glutamate 5-semialdehyde from L-ornithine
Step 1 of 1: ornithine aminotransferase (EC 2.6.1.13). Genes: AGAP012615 (A0NAC2)
  a 2-oxocarboxylate + L-ornithine = L-glutamate 5-semialdehyde + an L-alpha-amino acid [RHEA:13877]

Sub-pathway: L-proline from L-glutamate 5-semialdehyde
Step 1 of 1: pyrroline-5-carboxylate reductase (EC 1.5.1.2). Genes: 1273661 (Q7QBU0)
  L-proline + NAD(+) = (S)-1-pyrroline-5-carboxylate + NADH + 2 H(+) [RHEA:14105]
  L-proline + NADP(+) = (S)-1-pyrroline-5-carboxylate + NADPH + 2 H(+) [RHEA:14109]
Step 1 of 1: pyrroline-5-carboxylate reductase (EC 1.5.1.2). Genes: 1275834 (Q7PPH9)
  L-proline + NADP(+) = (S)-1-pyrroline-5-carboxylate + NADPH + 2 H(+) [RHEA:14109]
  L-proline + NAD(+) = (S)-1-pyrroline-5-carboxylate + NADH + 2 H(+) [RHEA:14105]
